Organism: Mycolicibacterium insubricum. Proteins placed by automatic annotation (unreviewed entries).

Sub-pathway: menaquinol from 1,4-dihydroxy-2-naphthoate
Step 1 of 2: 1,4-dihydroxy-2-naphthoate polyprenyltransferase (EC 2.5.1.74). Genes: menA (BST26_20995, A0A1X0CQF0)
  an all-trans-polyprenyl diphosphate + 1,4-dihydroxy-2-naphthoate + H(+) = a 2-demethylmenaquinol + CO2 + diphosphate [RHEA:26478]
Step 2 of 2: demethylmenaquinone methyltransferase (EC 2.1.1.163). Genes: menG (BST26_19365, A0A1X0CZT4)
  a 2-demethylmenaquinol + S-adenosyl-L-methionine = a menaquinol + S-adenosyl-L-homocysteine + H(+) [RHEA:42640]

Not placed at a step:
Member: o-succinylbenzoate synthase (EC 4.2.1.113). Genes: menC (BST26_19335, A0A1X0CXZ0)
  (1R,6R)-6-hydroxy-2-succinyl-cyclohexa-2,4-diene-1-carboxylate = 2-succinylbenzoate + H2O [RHEA:10196]
Member: 2-succinyl-5-enolpyruvyl-6-hydroxy-3-cyclohexene-1-carboxylic-acid synthase (EC 2.2.1.9). Genes: menD (BST26_19345, A0A1X0CXX5)
  isochorismate + 2-oxoglutarate + H(+) = 5-enolpyruvoyl-6-hydroxy-2-succinyl-cyclohex-3-ene-1-carboxylate + CO2 [RHEA:25593]
Member: 1,4-dihydroxy-2-naphthoyl-CoA synthase (EC 4.1.3.36). Genes: menB (BST26_21175, A0A1X0CNT2)
  2-succinylbenzoyl-CoA + H(+) = 1,4-dihydroxy-2-naphthoyl-CoA + H2O [RHEA:26562]

Pathway: menaquinone biosynthesis (quinol/quinone metabolism) in Mycolicibacterium insubricum.
